Complex: Predicted complex NSUN5-PYCR1-PYCR2-PYCR3
Organism: Homo sapiens
Complex Portal accession: CPX-19766

Components:
- PYCR1 (Pyrroline-5-carboxylate reductase 1, mitochondrial, UniProt P32322)
- PYCR3 (Pyrroline-5-carboxylate reductase 3, UniProt Q53H96)
- PYCR2 (Pyrroline-5-carboxylate reductase 2, UniProt Q96C36)
- NSUN5 (28S rRNA (cytosine-C(5))-methyltransferase, UniProt Q96P11)

hu.MAP: huMAP3_05634.1
Evidence: machine learning method evidence used in automatic assertion (ECO:0008004)